Glycosphingolipid biosynthesis - ganglio series - Bombus bifarius (two-form bumblebee)
KEGG pathway bbif00604
Organism: Bombus bifarius (two-form bumblebee) (Eukaryotes > Animals > Insects > Hymenoptera)
Projected from a reference pathway through KEGG orthologs, so not all of it need apply to this organism.
Class: Metabolism > Glycan biosynthesis and metabolism

Reactions
* GM1 => GM2. GM1 + H2O <=> GM2 + D-Galactose (R06010, EC 3.2.1.23). Catalysed by beta-galactosidase: 117206326.
* GM2 => GM3. GM2 + H2O <=> GM3 + N-Acetyl-D-galactosamine (R06004, EC 3.2.1.52). Catalysed by hexosaminidase: 117204658, Hexo1 (117207733).

Other genes on the map
* 117216474: MFS transporter, PAT family, solute carrier family 33 (acetyl-CoA transportor), member 1 [K03372; EC 2.3.1.-]
